CTP biosynthesis via de novo pathway in Tolypothrix bouteillei VB521301

Class: Pyrimidine metabolism. Proteins placed by automatic annotation (unreviewed entries).

Sub-pathway: UDP from UMP (UMPK route)
Step 1 of 1: UMP kinase (EC 2.7.4.22). Genes: pyrH (DA73_0400019525, A0A0C1R6P4)
  UMP + ATP = UDP + ADP [RHEA:24400]

Sub-pathway: CTP from UDP
Step 2 of 2: CTP synthase (glutamine hydrolyzing) (EC 6.3.4.2). Genes: pyrG (DA73_0400013190, A0A0C1QXT8)
  UTP + L-glutamine + ATP + H2O = CTP + L-glutamate + ADP + phosphate + 2 H(+) [RHEA:26426]
  L-glutamine + H2O = L-glutamate + NH4(+) [RHEA:15889]
  UTP + NH4(+) + ATP = CTP + ADP + phosphate + 2 H(+) [RHEA:16597]
